Organism: Microthlaspi erraticum. Proteins placed by automatic annotation (unreviewed entries).

Sub-pathway: D-ribose 5-phosphate from beta-D-ribopyranose
Step 2 of 2: ribokinase (EC 2.7.1.15). Genes: MERR_LOCUS43900 (A0A6D2KWW8)
  D-ribose + ATP = D-ribose 5-phosphate + ADP + H(+) [RHEA:13697]

Pathway: D-ribose degradation (carbohydrate metabolism) in Microthlaspi erraticum.
